# Nitrogen metabolism - Campylobacter helveticus
KEGG pathway chv00910
Organism: Campylobacter helveticus (Prokaryotes > Bacteria > Campylobacterota > Campylobacter)
Derived from the reference map by orthology, which does not show that the pathway is active here.
Class: Metabolism > Energy metabolism

[Dissimilatory nitrate reduction, nitrate => ammonia (module M00530, complete in this genome)]
Step 1: Nitrate => Nitrite. Nitrite + Acceptor + H2O <=> Nitrate + Reduced acceptor (R00798, EC 1.7.99.-). Catalysed by nitrate reductase (cytochrome): napA (CHELV3228_0955); nitrate reductase (cytochrome), electron transfer subunit: napB (CHELV3228_0952). Alternatively: 2 Ferrocytochrome + Nitrate <=> 2 Ferricytochrome + Nitrite + H2O (R03071, EC 1.9.6.1). Catalysed by nitrate reductase (cytochrome): napA.
Step 2: Nitrite => Ammonia. Ammonia + 2 H2O + 6 Ferricytochrome c <=> Nitrite + 6 Ferrocytochrome c + 6 H+ (R05712, EC 1.7.2.2). Catalysed by nitrite reductase (cytochrome c-552): nrfA (CHELV3228_0627); cytochrome c nitrite reductase small subunit: nrfH (CHELV3228_0626).

[Further reactions]
- Ammonia => L-Glutamine. ATP + L-Glutamate + Ammonia <=> ADP + Orthophosphate + L-Glutamine (R00253, EC 6.3.1.2). Catalysed by glutamine synthetase: glnA (CHELV3228_1187).
- L-Glutamate <=> Ammonia. L-Glutamate + NADP+ + H2O <=> 2-Oxoglutarate + Ammonia + NADPH + H+ (R00248, EC 1.4.1.13). Catalysed by glutamate synthase (NADPH) large chain: gltB (CHELV3228_0029); glutamate synthase (NADPH) small chain: gltD (CHELV3228_0012).
- L-Glutamine => L-Glutamate. 2 L-Glutamate + NADP+ <=> L-Glutamine + 2-Oxoglutarate + NADPH + H+ (R00114, EC 1.4.1.13). Catalysed by glutamate synthase (NADPH) large chain: gltB; glutamate synthase (NADPH) small chain: gltD.
- CO2 => HCO3-. HCO3- + H+ <=> CO2 + H2O (R10092, EC 4.2.1.1). Catalysed by carbonic anhydrase: canB (CHELV3228_1746).
- 2-Nitropropane => Nitrite. Ethylnitronate + Oxygen + Reduced FMN <=> Acetaldehyde + Nitrite + FMN + H2O (R00025, EC 1.13.12.16). Catalysed by nitronate monooxygenase: npd (CHELV3228_0502).
- Nitrile => Ammonia. Nitrile + 2 H2O <=> Carboxylate + Ammonia (R00540, EC 3.5.5.1). Catalysed by nitrilase: CHELV3228_0445.

[Modules complete in this genome]
- Dissimilatory nitrate reduction, nitrate => ammonia (M00530)
